One subsystem of EMBL GEMs Lysinimicrobium subtropicum NBRC 109396, a genome-scale metabolic model of Lysinimicrobium subtropicum NBRC 109396: 56 reactions and 8 genes.
The model file names no subsystems; reactions are grouped by the subsystem or pathway that their identifiers have in BiGG, VMH, KEGG or MetaCyc, so a group may be only a fragment of its pathway.

- 2-Acyl-sn-glycero-3-phosphoethanolamine (n-C12:0) + ATP + Dodecanoate (n-C12:0) → AMP + Phosphatidylethanolamine (didodecanoyl, n-C12:0) + Diphosphate in the cytosol. 2-acyl-glycerophospho-ethanolamine acyltransferase (n-C12:0), encoded by WP_082105600.1.
- 2-Acyl-sn-glycero-3-phosphoethanolamine (n-C14:0) + ATP + Tetradecanoate (n-C14:0) → AMP + Phosphatidylethanolamine (ditetradecanoyl, n-C14:0) + Diphosphate in the cytosol. 2-acyl-glycerophospho-ethanolamine acyltransferase (n-C14:0), encoded by WP_082105600.1.
- 2-Acyl-sn-glycero-3-phosphoethanolamine (n-C14:1) + ATP + Tetradecenoate (n-C14:1) → AMP + Phosphatidylethanolamine (ditetradec-7-enoyl, n-C14:1) + Diphosphate in the cytosol. 2-acyl-glycerophospho-ethanolamine acyltransferase (n-C14:1), encoded by WP_082105600.1.
- 2-Acyl-sn-glycero-3-phosphoethanolamine (n-C16:0) + ATP + Hexadecanoate (n-C16:0) → AMP + Phosphatidylethanolamine (dihexadecanoyl, n-C16:0) + Diphosphate in the cytosol. 2-acyl-glycerophospho-ethanolamine acyltransferase (n-C16:0) (EC 2.3.1.40), encoded by WP_082105600.1.
- 2-Acyl-sn-glycero-3-phosphoethanolamine (n-C18:0) + ATP + Octadecanoate (n-C18:0) → AMP + Phosphatidylethanolamine (dioctadecanoyl, n-C18:0) + Diphosphate in the cytosol. 2-acyl-glycerophospho-ethanolamine acyltransferase (n-C18:0) (EC 2.3.1.40), encoded by WP_082105600.1.
- 2-Acyl-sn-glycero-3-phosphoglycerol (n-C12:0) + ATP + Dodecanoate (n-C12:0) → AMP + Phosphatidylglycerol (didodecanoyl, n-C12:0) + Diphosphate in the cytosol. 2-acyl-glycerophospho-glycerol acyltransferase (n-C12:0), encoded by WP_082105600.1.
- 2-Acyl-sn-glycero-3-phosphoglycerol (n-C14:0) + ATP + Tetradecanoate (n-C14:0) → AMP + Phosphatidylglycerol (ditetradecanoyl, n-C14:0) + Diphosphate in the cytosol. 2-acyl-glycerophospho-glycerol acyltransferase (n-C14:0), encoded by WP_082105600.1.
- 2-Acyl-sn-glycero-3-phosphoglycerol (n-C14:1) + ATP + Tetradecenoate (n-C14:1) → AMP + Phosphatidylglycerol (ditetradec-7-enoyl, n-C14:1) + Diphosphate in the cytosol. 2-acyl-glycerophospho-glycerol acyltransferase (n-C14:1), encoded by WP_082105600.1.
- 2-Acyl-sn-glycero-3-phosphoglycerol (n-C16:0) + ATP + Hexadecanoate (n-C16:0) → AMP + Phosphatidylglycerol (dihexadecanoyl, n-C16:0) + Diphosphate in the cytosol. 2-acyl-glycerophospho-glycerol acyltransferase (n-C16:0), encoded by WP_082105600.1.
- 2-Acyl-sn-glycero-3-phosphoglycerol (n-C18:0) + ATP + Octadecanoate (n-C18:0) → AMP + Phosphatidylglycerol (dioctadecanoyl, n-C18:0) + Diphosphate in the cytosol. 2-acyl-glycerophospho-glycerol acyltransferase (n-C18:0), encoded by WP_082105600.1.
- 1,2-Diacyl-sn-glycerol (didodecanoyl, n-C12:0) + ATP → ADP + H+ + 1,2-didodecanoyl-sn-glycerol 3-phosphate in the cytosol. Diacylglycerol kinase (n-C12:0), no gene assigned.
- 1,2-Diacyl-sn-glycerol (ditetradecanoyl, n-C14:0) + ATP → ADP + H+ + 1,2-ditetradecanoyl-sn-glycerol 3-phosphate in the cytosol. Diacylglycerol kinase (n-C14:0), no gene assigned.
- 1,2-Diacyl-sn-glycerol (dihexadecanoyl, n-C16:0) + ATP → ADP + H+ + 1,2-dihexadecanoyl-sn-glycerol 3-phosphate in the cytosol. Diacylglycerol kinase (n-C16:0) (EC 2.7.1.107), no gene assigned.
- CTP + H+ + 1,2-dihexadecanoyl-sn-glycerol 3-phosphate → CDP-1,2-dihexadecanoylglycerol + Diphosphate in the cytosol. CDP-diacylglycerol synthetase (n-C16:0) (EC 2.7.7.41), encoded by WP_062301244.1.
- CDP-1,2-dihexadecanoylglycerol + Glycerol 3-phosphate → CMP + H+ + Phosphatidylglycerophosphate (dihexadecanoyl, n-C16:0) in the cytosol. Phosphatidylglycerol synthase (n-C16:0) (EC 2.7.8.5), encoded by WP_062301545.1 or WP_082105544.1.
- Sn-Glycero-3-phosphoethanolamine + H2O → Ethanolamine + Glycerol 3-phosphate + H+ in the cytosol. Glycerophosphodiester phosphodiesterase (Glycerophosphoethanolamine) (EC 3.1.4.46), encoded by WP_062306779.1.
- Glycerol 3-phosphate + Palmitoyl-ACP (n-C16:0ACP) → 1-hexadecanoyl-sn-glycerol 3-phosphate + Acyl carrier protein in the cytosol. Glycerol-3-phosphate acyltransferase (C16:0) (EC 2.3.1.15), no gene assigned.
- 1-hexadecanoyl-sn-glycerol 3-phosphate + Palmitoyl-ACP (n-C16:0ACP) → Acyl carrier protein + 1,2-dihexadecanoyl-sn-glycerol 3-phosphate in the cytosol. 1-hexadecanoyl-sn-glycerol 3-phosphate O-acyltransferase (n-C16:0) (EC 2.3.1.51), encoded by WP_062303603.1 or WP_062307330.1.
- Glycerol 3-phosphate + Cis-hexadec-9-enoyl-[acyl-carrier protein] (n-C16:1) → 1-hexadec-9-enoyl-sn-glycerol 3-phosphate + Acyl carrier protein in the cytosol. Glycerol-3-phosphate acyltransferase (C16:1) (EC 2.3.1.15), no gene assigned.
- 1-hexadec-9-enoyl-sn-glycerol 3-phosphate + Cis-hexadec-9-enoyl-[acyl-carrier protein] (n-C16:1) → Acyl carrier protein + 1,2-dihexadec-9-enoyl-sn-glycerol 3-phosphate in the cytosol. 1-hexadec-7-enoyl-sn-glycerol 3-phosphate O-acyltransferase (n-C16:1) (EC 2.3.1.51), encoded by WP_062307330.1.
- Glycerol 3-phosphate + Octadecanoyl-ACP (n-C18:0ACP) → 1-octadecanoyl-sn-glycerol 3-phosphate + Acyl carrier protein in the cytosol. Glycerol-3-phosphate acyltransferase (C18:0) (EC 2.3.1.15), no gene assigned.
- 1-octadecanoyl-sn-glycerol 3-phosphate + Octadecanoyl-ACP (n-C18:0ACP) → Acyl carrier protein + 1,2-dioctadecanoyl-sn-glycerol 3-phosphate in the cytosol. 1-octadecanoyl-sn-glycerol 3-phosphate O-acyltransferase (n-C18:0) (EC 2.3.1.51), encoded by WP_062307330.1.
- Glycerol 3-phosphate + Cis-octadec-11-enoyl-[acyl-carrier protein] (n-C18:1) → 1-octadec-11-enoyl-sn-glycerol 3-phosphate + Acyl carrier protein in the cytosol. Glycerol-3-phosphate acyltransferase (C18:1) (EC 2.3.1.15), no gene assigned.
- 1-octadec-11-enoyl-sn-glycerol 3-phosphate + Cis-octadec-11-enoyl-[acyl-carrier protein] (n-C18:1) → Acyl carrier protein + 1,2-dioctadec-11-enoyl-sn-glycerol 3-phosphate in the cytosol. 1-octadec-7-enoyl-sn-glycerol 3-phosphate O-acyltransferase (n-C18:1) (EC 2.3.1.51), encoded by WP_062307330.1.
- Glycerol 3-phosphate + NAD+ ⇌ Dihydroxyacetone phosphate + H+ + NADH in the cytosol. Glycerol-3-phosphate dehydrogenase (NAD) (EC 1.1.1.94), encoded by WP_062303989.1.
- 2-hexadec-9-enoyl-sn-glycerol 3-phosphate + H2O → Glycerol 3-phosphate + 2 H+ + Hexadecenoate (n-C16:1) in the cytosol. Lysophospholipase L2 (2-acylglycerophosphotidate, n-C16:1), no gene assigned.
- 2-Acyl-sn-glycero-3-phosphoethanolamine (n-C16:1) + ATP + Hexadecenoate (n-C16:1) → AMP + Phosphatidylethanolamine (dihexadec-9enoyl, n-C16:1) + Diphosphate in the cytosol. 2-acyl-glycerophospho-ethanolamine acyltransferase (n-C16:1), encoded by WP_082105600.1.
- 2-Acyl-sn-glycero-3-phosphoglycerol (n-C16:1) + ATP + Hexadecenoate (n-C16:1) → AMP + Phosphatidylglycerol (dihexadec-9-enoyl, n-C16:1) + Diphosphate in the cytosol. 2-acyl-glycerophospho-glycerol acyltransferase (n-C16:1), encoded by WP_082105600.1.
- 2-octadec-11-enoyl-sn-glycerol 3-phosphate + H2O → Glycerol 3-phosphate + 2 H+ + Octadecenoate (n-C18:1) in the cytosol. Lysophospholipase L2 (2-acylglycerophosphotidate, n-C18:1), no gene assigned.
- 2-Acyl-sn-glycero-3-phosphoethanolamine (n-C18:1) + ATP + Octadecenoate (n-C18:1) → AMP + Phosphatidylethanolamine (dioctadec-11-enoyl, n-C18:1) + Diphosphate in the cytosol. 2-acyl-glycerophospho-ethanolamine acyltransferase (n-C18:1), encoded by WP_082105600.1.
- 2-Acyl-sn-glycero-3-phosphoglycerol (n-C18:1) + ATP + Octadecenoate (n-C18:1) → AMP + Phosphatidylglycerol (dioctadec-11-enoyl, n-C18:1) + Diphosphate in the cytosol. 2-acyl-glycerophospho-glycerol acyltransferase (n-C18:1), encoded by WP_082105600.1.
- H2O + 1,2-didodecanoyl-sn-glycerol 3-phosphate → 1,2-Diacyl-sn-glycerol (didodecanoyl, n-C12:0) + Phosphate in the periplasm. Phosphatidate phosphatase (periplasmic, n-C12:0), no gene assigned.
- H2O + 1,2-ditetradecanoyl-sn-glycerol 3-phosphate → 1,2-Diacyl-sn-glycerol (ditetradecanoyl, n-C14:0) + Phosphate in the periplasm. Phosphatidate phosphatase (periplasmic, n-C14:0), no gene assigned.
- H2O + 1,2-dihexadecanoyl-sn-glycerol 3-phosphate → 1,2-Diacyl-sn-glycerol (dihexadecanoyl, n-C16:0) + Phosphate in the periplasm. Phosphatidate phosphatase (periplasmic, n-C16:0) (EC 3.1.3.4), no gene assigned.
- H2O + Phosphatidylglycerophosphate (dihexadecanoyl, n-C16:0) → Phosphatidylglycerol (dihexadecanoyl, n-C16:0) + Phosphate in the periplasm. Phosphatidylglycerol phosphate phosphatase (periplasm, n-C16:0) (EC 3.1.3.27), no gene assigned.
- H2O + Phosphatidylglycerol (dihexadecanoyl, n-C16:0) → 2-Acyl-sn-glycero-3-phosphoglycerol (n-C16:0) + H+ + Hexadecanoate (n-C16:0) in the periplasm. Phospholipase A1 (phosphatidylglycerol, n-C16:0) (periplasm), no gene assigned.
- H2O + Phosphatidylglycerol (dihexadecanoyl, n-C16:0) → 1-Acyl-sn-glycero-3-phosphoglycerol (n-C16:0) + H+ + Hexadecanoate (n-C16:0) in the periplasm. Phospholipase A2 (phosphatidylglycerol, n-C16:0) (periplasm), no gene assigned.
- 1-Acyl-sn-glycero-3-phosphoglycerol (n-C16:0) + H2O → Glycerophosphoglycerol + H+ + Hexadecanoate (n-C16:0) in the periplasm. Lysophospholipase L1 (2-acylglycerophosphoglycerol, n-C16:0) (periplasm), no gene assigned.
- H2O + 1,2-dihexadec-9-enoyl-sn-glycerol 3-phosphate → 2-hexadec-9-enoyl-sn-glycerol 3-phosphate + Hexadecenoate (n-C16:1) in the periplasm. Phospholipase A1 (phosphatidate, n-C16:1) (periplasm), no gene assigned.
- H2O + 1,2-dioctadec-11-enoyl-sn-glycerol 3-phosphate → 2-octadec-11-enoyl-sn-glycerol 3-phosphate + Octadecenoate (n-C18:1) in the periplasm. Phospholipase A1 (phosphatidate, n-C18:1) (periplasm), no gene assigned.
- H2O + Phosphatidylethanolamine (didodecanoyl, n-C12:0) → 2-Acyl-sn-glycero-3-phosphoethanolamine (n-C12:0) + Dodecanoate (n-C12:0) + H+ in the periplasm. Phospholipase A1 (phosphatidylethanolamine, n-C12:0) (periplasm), no gene assigned.
- H2O + Phosphatidylethanolamine (ditetradecanoyl, n-C14:0) → 2-Acyl-sn-glycero-3-phosphoethanolamine (n-C14:0) + H+ + Tetradecanoate (n-C14:0) in the periplasm. Phospholipase A1 (phosphatidylethanolamine, n-C14:0) (periplasm), no gene assigned.
- H2O + Phosphatidylethanolamine (ditetradec-7-enoyl, n-C14:1) → 2-Acyl-sn-glycero-3-phosphoethanolamine (n-C14:1) + H+ + Tetradecenoate (n-C14:1) in the periplasm. Phospholipase A1 (phosphatidylethanolamine, n-C14:1) (periplasm), no gene assigned.
- H2O + Phosphatidylethanolamine (dihexadecanoyl, n-C16:0) → 2-Acyl-sn-glycero-3-phosphoethanolamine (n-C16:0) + H+ + Hexadecanoate (n-C16:0) in the periplasm. Phospholipase A1 (phosphatidylethanolamine, n-C16:0) (periplasm) (EC 3.1.1.32), no gene assigned.
- H2O + Phosphatidylethanolamine (dihexadec-9enoyl, n-C16:1) → 2-Acyl-sn-glycero-3-phosphoethanolamine (n-C16:1) + H+ + Hexadecenoate (n-C16:1) in the periplasm. Phospholipase A1 (phosphatidylethanolamine, n-C16:1) (periplasm), no gene assigned.
- H2O + Phosphatidylethanolamine (dioctadecanoyl, n-C18:0) → 2-Acyl-sn-glycero-3-phosphoethanolamine (n-C18:0) + H+ + Octadecanoate (n-C18:0) in the periplasm. Phospholipase A1 (phosphatidylethanolamine, n-C18:0) (periplasm) (EC 3.1.1.32), no gene assigned.
- H2O + Phosphatidylethanolamine (dioctadec-11-enoyl, n-C18:1) → 2-Acyl-sn-glycero-3-phosphoethanolamine (n-C18:1) + H+ + Octadecenoate (n-C18:1) in the periplasm. Phospholipase A1 (phosphatidylethanolamine, n-C18:1) (periplasm), no gene assigned.
- H2O + Phosphatidylglycerol (didodecanoyl, n-C12:0) → 2-Acyl-sn-glycero-3-phosphoglycerol (n-C12:0) + Dodecanoate (n-C12:0) + H+ in the periplasm. Phospholipase A1 (phosphatidylglycerol, n-C12:0) (periplasm), no gene assigned.
- H2O + Phosphatidylglycerol (ditetradecanoyl, n-C14:0) → 2-Acyl-sn-glycero-3-phosphoglycerol (n-C14:0) + H+ + Tetradecanoate (n-C14:0) in the periplasm. Phospholipase A1 (phosphatidylglycerol, n-C14:0) (periplasm), no gene assigned.
- H2O + Phosphatidylglycerol (ditetradec-7-enoyl, n-C14:1) → 2-Acyl-sn-glycero-3-phosphoglycerol (n-C14:1) + H+ + Tetradecenoate (n-C14:1) in the periplasm. Phospholipase A1 (phosphatidylglycerol, n-C14:1) (periplasm), no gene assigned.
- H2O + Phosphatidylglycerol (dihexadec-9-enoyl, n-C16:1) → 2-Acyl-sn-glycero-3-phosphoglycerol (n-C16:1) + H+ + Hexadecenoate (n-C16:1) in the periplasm. Phospholipase A1 (phosphatidylglycerol, n-C16:1) (periplasm), no gene assigned.
- H2O + Phosphatidylglycerol (dioctadecanoyl, n-C18:0) → 2-Acyl-sn-glycero-3-phosphoglycerol (n-C18:0) + H+ + Octadecanoate (n-C18:0) in the periplasm. Phospholipase A1 (phosphatidylglycerol, n-C18:0) (periplasm), no gene assigned.
- H2O + Phosphatidylglycerol (dioctadec-11-enoyl, n-C18:1) → 2-Acyl-sn-glycero-3-phosphoglycerol (n-C18:1) + H+ + Octadecenoate (n-C18:1) in the periplasm. Phospholipase A1 (phosphatidylglycerol, n-C18:1) (periplasm), no gene assigned.
- H2O + 1,2-dioctadecanoyl-sn-glycerol 3-phosphate → 1-octadecanoyl-sn-glycerol 3-phosphate + H+ + Octadecanoate (n-C18:0) in the periplasm. Phospholipase A2 (phosphatidate, n-C18:0) (periplasm) (EC 3.1.1.4), no gene assigned.
- 1-octadecanoyl-sn-glycerol 3-phosphate + H2O → Glycerol 3-phosphate + H+ + Octadecanoate (n-C18:0) in the periplasm. Lysophospholipase L1 (2-acylglycerophosphotidate, n-C18:0) (periplasm) (EC 3.1.1.5), no gene assigned.
- 5 H+ + 3 NADH + Sulfite → 3 H2O + Hydrogen sulfide + 3 NAD+ in the cytosol. Sulfite reductase, no gene assigned.

Genes: WP_082105600.1, WP_062303603.1, WP_062307330.1, WP_062301244.1, WP_062303989.1, WP_062306779.1, WP_062301545.1, WP_082105544.1

Subsystem: Glycerophospholipid metabolism